Ubiquinone and other terpenoid-quinone biosynthesis - Haliscomenobacter hydrossis
KEGG pathway hhy00130
Organism: Haliscomenobacter hydrossis (Prokaryotes > Bacteria > Bacteroidota > Haliscomenobacter)
The steps and any description are KEGG's general ones. This genome's genes are matched to them by orthology.
Class: Metabolism > Metabolism of cofactors and vitamins

[Menaquinone biosynthesis, futalosine pathway (module M00930, complete in this genome)]
(1) Chorismate => 3-[(1-Carboxyvinyl)oxy]benzoate. Chorismate <=> 3-[(1-Carboxyvinyl)oxy]benzoate + H2O (R10666, EC 4.2.1.151). Catalysed by chorismate dehydratase: Halhy_5956.
(2) 3-[(1-Carboxyvinyl)oxy]benzoate => 6-Amino-6-deoxyfutalosine. S-Adenosyl-L-methionine + 3-[(1-Carboxyvinyl)oxy]benzoate + H2O <=> 6-Amino-6-deoxyfutalosine + L-Methionine + HCO3- (R10667, EC 2.5.1.120). Catalysed by aminodeoxyfutalosine synthase: Halhy_5958.
(3) 6-Amino-6-deoxyfutalosine => Futalosine. 6-Amino-6-deoxyfutalosine + H2O <=> Futalosine + Ammonia (R10695, EC 3.5.4.40). Catalysed by aminodeoxyfutalosine deaminase: Halhy_2406.
(4) Futalosine => Dehypoxanthine futalosine. Futalosine + H2O <=> Dehypoxanthine futalosine + Hypoxanthine (R08587, EC 3.2.2.26). Catalysed by futalosine hydrolase: Halhy_0301.
(5) Dehypoxanthine futalosine => Cyclic dehypoxanthine futalosine. Dehypoxanthine futalosine + S-Adenosyl-L-methionine <=> Cyclic dehypoxanthine futalosine + 5'-Deoxyadenosine + L-Methionine (R08588, EC 1.21.98.1). Catalysed by cyclic dehypoxanthinyl futalosine synthase: Halhy_3326.
(6) Cyclic dehypoxanthine futalosine => 1,4-Dihydroxy-6-naphthoate. Cyclic dehypoxanthine futalosine <=> 1,4-Dihydroxy-6-naphthoate + Glycerone (R08589, EC 4.1.99.29). Catalysed by 5,8-dihydroxy-2-naphthoate synthase: Halhy_5876.

[Further reactions]
2,3-Dimethyl-5-phytylquinol <=> gamma-Tocopherol (R07502, EC 5.5.1.24). Catalysed by tocopherol cyclase: Halhy_2751.
2-Methyl-6-phytylquinol <=> delta-Tocopherol (R07503, EC 5.5.1.24). Catalysed by tocopherol cyclase: Halhy_2751.
6-Geranylgeranyl-2,3-dimethylbenzene-1,4-diol => gamma-Tocotrienol. gamma-Tocotrienol <=> 6-Geranylgeranyl-2,3-dimethylbenzene-1,4-diol (R10624, EC 5.5.1.24). Catalysed by tocopherol cyclase: Halhy_2751.
6-Geranylgeranyl-2-methylbenzene-1,4-diol => delta-Tocotrienol. delta-Tocotrienol <=> 6-Geranylgeranyl-2-methylbenzene-1,4-diol (R10623, EC 5.5.1.24). Catalysed by tocopherol cyclase: Halhy_2751.
1,4-Dihydroxy-2-naphthoyl-CoA => 1,4-Dihydroxy-2-naphthoate. 1,4-Dihydroxy-2-naphthoyl-CoA + H2O <=> 1,4-Dihydroxy-2-naphthoate + CoA (R07262, EC 3.1.2.28). Catalysed by 1,4-dihydroxy-2-naphthoyl-CoA hydrolase: Halhy_5831.
4-Hydroxybenzoate + all-trans-Polyprenyl diphosphate => 4-Hydroxy-3-polyprenylbenzoate. all-trans-Polyprenyl diphosphate + 4-Hydroxybenzoate <=> 4-Hydroxy-3-polyprenylbenzoate + Diphosphate (R05000, EC 2.5.1.39). Catalysed by 4-hydroxybenzoate polyprenyltransferase: Halhy_5398.
2-Methoxy-6-all-trans-polyprenyl-1,4-benzoquinol => 5-Methoxy-2-methyl-3-(all-trans-polyprenyl)benzene-1,4-diol. S-Adenosyl-L-methionine + 2-Methoxy-6-all-trans-polyprenyl-1,4-benzoquinol <=> S-Adenosyl-L-homocysteine + 5-Methoxy-2-methyl-3-(all-trans-polyprenyl)benzene-1,4-diol (R09737, EC 2.1.1.201). Catalysed by demethylmenaquinone methyltransferase / 2-methoxy-6-polyprenyl-1,4-benzoquinol methylase: Halhy_6314.
Demethylmenaquinol => Menaquinol. Demethylmenaquinol + S-Adenosyl-L-methionine <=> Menaquinol + S-Adenosyl-L-homocysteine (R09736, EC 2.1.1.163). Catalysed by demethylmenaquinone methyltransferase / 2-methoxy-6-polyprenyl-1,4-benzoquinol methylase: Halhy_6314.
4-Hydroxy-3-polyprenylbenzoate => 2-Polyprenylphenol. 2-Polyprenylphenol + CO2 <=> 4-Hydroxy-3-polyprenylbenzoate (R04985, EC 4.1.1.98). Catalysed by 4-hydroxy-3-polyprenylbenzoate decarboxylase: Halhy_4867; flavin prenyltransferase: Halhy_5366.
Phylloquinone => Phylloquinol. Phylloquinone + NADH + H+ <=> Phylloquinol + NAD+ (R03816, EC 1.6.5.2). Catalysed by NAD(P)H dehydrogenase (quinone): Halhy_0888.
Menaquinone => Menaquinol. Menaquinone + H+ + NADH <=> Menaquinol + NAD+ (R02964, EC 1.6.5.2). Catalysed by NAD(P)H dehydrogenase (quinone): Halhy_0888.
3-(4-Hydroxyphenyl)pyruvate => Homogentisate. 3-(4-Hydroxyphenyl)pyruvate + Oxygen <=> Homogentisate + CO2 (R02521, EC 1.13.11.27). Catalysed by 4-hydroxyphenylpyruvate dioxygenase: Halhy_5523.
2-Polyprenyl-6-methoxy-1,4-benzoquinone + S-Adenosyl-L-methionine <=> 2-Polyprenyl-3-methyl-6-methoxy-1,4-benzoquinone + S-Adenosyl-L-homocysteine (R08774). Catalysed by demethylmenaquinone methyltransferase / 2-methoxy-6-polyprenyl-1,4-benzoquinol methylase: Halhy_6314.

[Modules complete in this genome]
Menaquinone biosynthesis, futalosine pathway (M00930)
